A KEGG organism pathway
Organism: Marinobacterium sp. LSUCC0821 (Prokaryotes > Bacteria > other Gammaproteobacteria > Marinobacterium)
Derived from the reference map by orthology, which does not show that the pathway is active here.
Only part of this genome's gene assignments is listed here.

Reaction sequence 1 (genes listed for only part of it)
Step 1: Acetyl-CoA + Oxaloacetate <=> Citrate. Citrate + CoA <=> Acetyl-CoA + H2O + Oxaloacetate (R00351, EC 2.3.3.1, 2.3.3.5). Catalysed by citrate synthase: gltA (HH196_05045); 2-methylcitrate synthase: prpC (HH196_01620).
Step 2: Citrate <=> cis-Aconitate. Citrate <=> cis-Aconitate + H2O (R01325, EC 4.2.1.3). Catalysed by aconitate hydratase 2 / 2-methylisocitrate dehydratase: acnB (HH196_03690).
Step 3: cis-Aconitate <=> Isocitrate. Isocitrate <=> cis-Aconitate + H2O (R01900, EC 4.2.1.3). Catalysed by aconitate hydratase 2 / 2-methylisocitrate dehydratase: acnB.
Step 4: Isocitrate => Glyoxylate. Isocitrate <=> Succinate + Glyoxylate (R00479, EC 4.1.3.1). Catalysed by isocitrate/methylisocitrate lyase: HH196_03910.
Step 5: Acetyl-CoA + Glyoxylate <=> (S)-Malate. (S)-Malate + CoA <=> Acetyl-CoA + H2O + Glyoxylate (R00472, EC 2.3.3.9). Catalysed by malate synthase: HH196_09790.
Step 6: (S)-Malate <=> Oxaloacetate. Reaction R00342.

Further reactions
Acetyl-CoA => Acetoacetyl-CoA. 2 Acetyl-CoA <=> CoA + Acetoacetyl-CoA (R00238, EC 2.3.1.9). Catalysed by acetyl-CoA C-acetyltransferase: HH196_03060.
Acetoacetyl-CoA => (R)-3-Hydroxybutanoyl-CoA. (R)-3-Hydroxybutanoyl-CoA + NADP+ <=> Acetoacetyl-CoA + NADPH + H+ (R01977, EC 1.1.1.36). Catalysed by acetoacetyl-CoA reductase: phbB (HH196_05710).
(R)-3-Hydroxybutanoyl-CoA => Crotonoyl-CoA. (R)-3-Hydroxybutanoyl-CoA <=> Crotonoyl-CoA + H2O (R03027, EC 4.2.1.55). Catalysed by 3-hydroxybutyryl-CoA dehydratase: HH196_01680.
D-Ribulose 1,5-bisphosphate => 2-Phosphoglycolate + 3-Phospho-D-glycerate. D-Ribulose 1,5-bisphosphate + Oxygen <=> 3-Phospho-D-glycerate + 2-Phosphoglycolate (R03140, EC 4.1.1.39). Catalysed by ribulose-bisphosphate carboxylase large chain: HH196_04095.
2-Phosphoglycolate => Glycolate. 2-Phosphoglycolate + H2O <=> Glycolate + Orthophosphate (R01334, EC 3.1.3.18). Catalysed by phosphoglycolate phosphatase: HH196_04060, HH196_05460, HH196_06605.
Glycolate + Oxygen <=> Glyoxylate + Hydrogen peroxide (R00475, EC 1.1.3.15). Catalysed by glycolate dehydrogenase FAD-linked subunit: HH196_03075; glycolate dehydrogenase FAD-binding subunit: glcE (HH196_03080); glycolate dehydrogenase iron-sulfur subunit: glcF (HH196_03085).
Glycine => L-Serine. 5,10-Methylenetetrahydrofolate + Glycine + H2O <=> Tetrahydrofolate + L-Serine (R00945, EC 2.1.2.1). Catalysed by glycine hydroxymethyltransferase: HH196_10040.
Hydroxypyruvate => D-Glycerate. D-Glycerate + NAD+ <=> Hydroxypyruvate + NADH + H+ (R01388, EC 1.1.1.29). Catalysed by glycerate dehydrogenase: HH196_05860.
D-Glycerate => 3-Phospho-D-glycerate. ATP + D-Glycerate <=> ADP + 3-Phospho-D-glycerate (R01514, EC 2.7.1.31). Catalysed by D-glycerate 3-kinase: HH196_00455.
Glycine => Ammonia. Glycine + Tetrahydrofolate + NAD+ <=> 5,10-Methylenetetrahydrofolate + Ammonia + CO2 + NADH + H+ (R01221, EC 1.4.1.27). Catalysed by glycine cleavage system P protein (glycine dehydrogenase): gcvP (HH196_03570); dihydrolipoyl dehydrogenase: lpdA (HH196_05005); glycine cleavage system T protein (aminomethyltransferase): gcvT (HH196_07875); glycine cleavage system H protein: gcvH (HH196_07870).
Formate <=> CO2. Formate + NAD+ <=> H+ + CO2 + NADH (R00519, EC 1.17.1.9). Catalysed by formate dehydrogenase major subunit: fdhF (HH196_09765); formate dehydrogenase iron-sulfur subunit: HH196_09760.
Glycolate => Glyoxylate. Glycolate + Acceptor <=> Glyoxylate + Reduced acceptor (R00476, EC 1.1.99.14). Catalysed by glycolate dehydrogenase FAD-linked subunit: HH196_03075; glycolate dehydrogenase FAD-binding subunit: glcE; glycolate dehydrogenase iron-sulfur subunit: glcF.
Glycolate <=> Glyoxylate. Glycolate + NAD+ <=> Glyoxylate + NADH + H+ (R00717, EC 1.1.1.29). Catalysed by glycerate dehydrogenase: HH196_05860.
L-Glutamate => L-Glutamine. ATP + L-Glutamate + Ammonia <=> ADP + Orthophosphate + L-Glutamine (R00253, EC 6.3.1.2). Catalysed by glutamine synthetase: glnA (HH196_07555).
D-Glycerate <=> 2-Hydroxy-3-oxopropanoate. D-Glycerate + NAD+ <=> 2-Hydroxy-3-oxopropanoate + NADH + H+ (R01745, EC 1.1.1.60). Catalysed by 2-hydroxy-3-oxopropionate reductase: HH196_03220.
D-Glycerate <=> 2-Hydroxy-3-oxopropanoate. D-Glycerate + NADP+ <=> 2-Hydroxy-3-oxopropanoate + NADPH + H+ (R01747, EC 1.1.1.60). Catalysed by 2-hydroxy-3-oxopropionate reductase: HH196_03220.
D-Glycerate => 2-Phospho-D-glycerate. D-Glycerate + ATP <=> 2-Phospho-D-glycerate + ADP (R08572, EC 2.7.1.165). Catalysed by glycerate 2-kinase: HH196_05975.
Acetate => Acetyl-CoA. ATP + Acetate + CoA <=> AMP + Diphosphate + Acetyl-CoA (R00235, EC 6.2.1.1). Catalysed by acetyl-CoA synthetase: acs (HH196_11400).
(R,R)-Tartaric acid <=> Oxaloacetate. (R,R)-Tartaric acid <=> Oxaloacetate + H2O (R00339, EC 4.2.1.32). Catalysed by L(+)-tartrate dehydratase alpha subunit: ttdA (HH196_00920); L(+)-tartrate dehydratase beta subunit: ttdB (HH196_00925).
4-Hydroxy-2-oxoglutarate <=> Pyruvate + Glyoxylate (R00470, EC 4.1.3.42). Catalysed by 2-dehydro-3-deoxyphosphogluconate aldolase / (4S)-4-hydroxy-2-oxoglutarate aldolase: HH196_04785.
N-Formylderivatives => Formate. 10-Formyltetrahydrofolate + H2O <=> Formate + Tetrahydrofolate (R00944, EC 3.5.1.10). Catalysed by formyltetrahydrofolate deformylase: purU (HH196_09745).
N-Formylderivatives => Formate. L-Formylkynurenine + H2O <=> Formate + L-Kynurenine (R01959, EC 3.5.1.9). Catalysed by arylformamidase: HH196_06855.
meso-Tartaric acid <=> 2-Hydroxy-3-oxosuccinate. meso-Tartaric acid + NAD+ <=> 2-Hydroxy-3-oxosuccinate + NADH + H+ (R02545, EC 1.1.1.93). Catalysed by tartrate dehydrogenase/decarboxylase / D-malate dehydrogenase: HH196_00940, HH196_07620.
(R,R)-Tartaric acid <=> 2-Hydroxy-3-oxosuccinate. (R,R)-Tartaric acid + NAD+ <=> 2-Hydroxy-3-oxosuccinate + NADH + H+ (R06180, EC 1.1.1.93). Catalysed by tartrate dehydrogenase/decarboxylase / D-malate dehydrogenase: HH196_00940, HH196_07620.

The pathway described above: Glyoxylate and dicarboxylate metabolism - Marinobacterium sp. LSUCC0821
KEGG pathway marl00630
Class: Metabolism > Carbohydrate metabolism

Modules complete in this genome
Glycine cleavage system (M00621)
